EMBL GEMs Novosphingobium acidiphilum DSM 19966: Aromatic Compounds Degradation, Toluene Pathway
Organism: Novosphingobium acidiphilum DSM 19966
3 reactions and 1 gene.
The model file names no subsystems; reactions are grouped by the subsystem or pathway that their identifiers have in BiGG, VMH, KEGG or MetaCyc, so a group may be only a fragment of its pathway.

- O2 + Catechol → 2-Hydroxymuconate semialdehyde in the cytosol. Catechol 2 3 dioxygenase (EC 1.13.11.2), encoded by WP_028640018.1.
- H2O + 2-Hydroxymuconate semialdehyde → Formate + 2 H+ + 2-Oxopent-4-enoate in the cytosol. 2 hydroxymuconic semi aldehyde (EC 3.7.1.9), no gene assigned.
- H+ + Nicotinamide adenine dinucleotide - reduced + O2 + Toluene → H2O + Nicotinamide adenine dinucleotide + Benzyl alcohol in the cytosol. Toluene monooxygenase  pWW0 (EC 1.14.13, 1.14.13.), no gene assigned.